# Pantothenate and CoA biosynthesis - Temnothorax americanus
KEGG pathway tame00770
Organism: Temnothorax americanus (Eukaryotes > Animals > Insects > Hymenoptera)
Projected from a reference pathway through KEGG orthologs, so not all of it need apply to this organism.
Only part of this genome's gene assignments is listed here.
Class: Metabolism > Metabolism of cofactors and vitamins

Coenzyme A biosynthesis, pantothenate => CoA (module M00120, complete in this genome)
(1) Pantothenate => D-4'-Phosphopantothenate. ATP + Pantothenate <=> ADP + D-4'-Phosphopantothenate (R03018, EC 2.7.1.33). Catalysed by type II pantothenate kinase: Fbl (143899902).
(2) D-4'-Phosphopantothenate => (R)-4'-Phosphopantothenoyl-L-cysteine. ATP + D-4'-Phosphopantothenate + L-Cysteine <=> AMP + Diphosphate + (R)-4'-Phosphopantothenoyl-L-cysteine (R04230, EC 6.3.2.51). Catalysed by phosphopantothenate---cysteine ligase (ATP): Ppcs (143905223).
(3) (R)-4'-Phosphopantothenoyl-L-cysteine => Pantetheine 4'-phosphate. (R)-4'-Phosphopantothenoyl-L-cysteine <=> Pantetheine 4'-phosphate + CO2 (R03269, EC 4.1.1.36). Catalysed by phosphopantothenoylcysteine decarboxylase: Ppcdc (143903556).
(4) Pantetheine 4'-phosphate <=> Dephospho-CoA. ATP + Pantetheine 4'-phosphate <=> Diphosphate + Dephospho-CoA (R03035, EC 2.7.7.3). Catalysed by phosphopantetheine adenylyltransferase / dephospho-CoA kinase: Ppat-dpck (143900772).
(5) Dephospho-CoA => CoA. ATP + Dephospho-CoA <=> ADP + CoA (R00130, EC 2.7.1.24). Catalysed by phosphopantetheine adenylyltransferase / dephospho-CoA kinase: Ppat-dpck.

Further reactions
  L-Valine <=> 3-Methyl-2-oxobutanoic acid. L-Valine + 2-Oxoglutarate <=> 3-Methyl-2-oxobutanoic acid + L-Glutamate (R01214, EC 2.6.1.42). Catalysed by branched-chain amino acid aminotransferase: Bcat (143905705).
  3-Aminopropanal => beta-Alanine. 3-Aminopropanal + NAD+ + H2O <=> beta-Alanine + NADH + H+ (R00904, EC 1.2.1.3). Catalysed by aldehyde dehydrogenase (NAD+): Aldh (143896152), 143908194.
  CoA + Apo-[acyl-carrier protein] => Acyl-carrier protein + Adenosine 3',5'-bisphosphate. CoA + Apo-[acyl-carrier protein] <=> Adenosine 3',5'-bisphosphate + Acyl-carrier protein (R01625, EC 2.7.8.-). Catalysed by 4'-phosphopantetheinyl transferase: 143895262.
  5,6-Dihydrouracil <=> Uracil. 5,6-Dihydrouracil + NADP+ <=> Uracil + NADPH + H+ (R00978, EC 1.3.1.2). Catalysed by dihydropyrimidine dehydrogenase (NADP+): Su(r) (143897009).
  3-Ureidopropionate => beta-Alanine. 3-Ureidopropionate + H2O <=> beta-Alanine + CO2 + Ammonia (R00905, EC 3.5.1.6). Catalysed by beta-ureidopropionase: Pyd3 (143907103).
  Pantetheine => Pantetheine 4'-phosphate. ATP + Pantetheine <=> ADP + Pantetheine 4'-phosphate (R02971, EC 2.7.1.33). Catalysed by type II pantothenate kinase: Fbl.
  N-((R)-Pantothenoyl)-L-cysteine => (R)-4'-Phosphopantothenoyl-L-cysteine. ATP + N-((R)-Pantothenoyl)-L-cysteine <=> ADP + (R)-4'-Phosphopantothenoyl-L-cysteine (R04391, EC 2.7.1.33). Catalysed by type II pantothenate kinase: Fbl.

Modules complete in this genome
  Coenzyme A biosynthesis, pantothenate => CoA (M00120)
